A KEGG organism pathway
Organism: Dechloromonas denitrificans (Prokaryotes > Bacteria > Betaproteobacteria > Dechloromonas)
Genes are placed on KEGG's reference pathway by orthology. The organism may not use every step.

[Reaction sequence 1]
(1) L-Valine <=> 3-Methyl-2-oxobutanoic acid. L-Valine + 2-Oxoglutarate <=> 3-Methyl-2-oxobutanoic acid + L-Glutamate (R01214, EC 2.6.1.42). Catalysed by branched-chain amino acid aminotransferase: KI615_06185, KI615_21140.
(2) 3-Methyl-2-oxobutanoic acid => 2-Dehydropantoate. 5,10-Methylenetetrahydrofolate + 3-Methyl-2-oxobutanoic acid + H2O <=> Tetrahydrofolate + 2-Dehydropantoate (R01226, EC 2.1.2.11). Catalysed by 3-methyl-2-oxobutanoate hydroxymethyltransferase: panB (KI615_06710).
(3) 2-Dehydropantoate <=> (R)-Pantoate. (R)-Pantoate + NADP+ <=> 2-Dehydropantoate + NADPH + H+ (R02472, EC 1.1.1.169). Catalysed by 2-dehydropantoate 2-reductase: KI615_10520, KI615_16620.
(4) New starting compound: L-Aspartate => beta-Alanine. L-Aspartate <=> beta-Alanine + CO2 (R00489, EC 4.1.1.11). Catalysed by aspartate 1-decarboxylase: KI615_06700.
(5) (R)-Pantoate + beta-Alanine => Pantothenate. ATP + (R)-Pantoate + beta-Alanine <=> AMP + Diphosphate + Pantothenate (R02473, EC 6.3.2.1). Catalysed by pantoate--beta-alanine ligase: panC (KI615_06705).

[Reaction sequence 2]
(1) Pantothenate => D-4'-Phosphopantothenate. ATP + Pantothenate <=> ADP + D-4'-Phosphopantothenate (R03018, EC 2.7.1.33). Catalysed by type III pantothenate kinase: KI615_02545.
(2) D-4'-Phosphopantothenate => (R)-4'-Phosphopantothenoyl-L-cysteine. CTP + D-4'-Phosphopantothenate + L-Cysteine <=> CMP + Diphosphate + (R)-4'-Phosphopantothenoyl-L-cysteine (R04231, EC 6.3.2.5). Catalysed by phosphopantothenoylcysteine decarboxylase / phosphopantothenate---cysteine ligase: coaBC (KI615_15895).
(3) (R)-4'-Phosphopantothenoyl-L-cysteine => Pantetheine 4'-phosphate. (R)-4'-Phosphopantothenoyl-L-cysteine <=> Pantetheine 4'-phosphate + CO2 (R03269, EC 4.1.1.36). Catalysed by phosphopantothenoylcysteine decarboxylase / phosphopantothenate---cysteine ligase: coaBC.
(4) Pantetheine 4'-phosphate <=> Dephospho-CoA. ATP + Pantetheine 4'-phosphate <=> Diphosphate + Dephospho-CoA (R03035, EC 2.7.7.3). Catalysed by pantetheine-phosphate adenylyltransferase: coaD (KI615_02955).
(5) Dephospho-CoA => CoA. ATP + Dephospho-CoA <=> ADP + CoA (R00130, EC 2.7.1.24). Catalysed by dephospho-CoA kinase: coaE (KI615_03025).

[Further reactions]
CoA + Apo-[acyl-carrier protein] => Acyl-carrier protein + Adenosine 3',5'-bisphosphate. CoA + Apo-[acyl-carrier protein] <=> Adenosine 3',5'-bisphosphate + Acyl-carrier protein (R01625, EC 2.7.8.7). Catalysed by holo-[acyl-carrier protein] synthase: acpS (KI615_11715).
Pyruvate => (S)-2-Acetolactate. (S)-2-Acetolactate + CO2 <=> 2 Pyruvate (R00226, EC 2.2.1.6). Catalysed by acetolactate synthase I/II/III large subunit: KI615_05160, ilvB (KI615_09665), ilvB (KI615_15635); acetolactate synthase I/III small subunit: ilvN (KI615_09660), ilvN (KI615_15630).
(S)-2-Acetolactate => (R)-2,3-Dihydroxy-3-methylbutanoate. (R)-2,3-Dihydroxy-3-methylbutanoate + NADP+ <=> (S)-2-Acetolactate + NADPH + H+ (R04439, EC 1.1.1.86). Catalysed by ketol-acid reductoisomerase: ilvC (KI615_15625).
(R)-2,3-Dihydroxy-3-methylbutanoate => 3-Methyl-2-oxobutanoic acid. (R)-2,3-Dihydroxy-3-methylbutanoate <=> 3-Methyl-2-oxobutanoic acid + H2O (R04441, EC 4.2.1.9). Catalysed by dihydroxy-acid dehydratase: ilvD (KI615_01755).
Pantetheine => Pantetheine 4'-phosphate. ATP + Pantetheine <=> ADP + Pantetheine 4'-phosphate (R02971, EC 2.7.1.33). Catalysed by type III pantothenate kinase: KI615_02545.
N-((R)-Pantothenoyl)-L-cysteine => (R)-4'-Phosphopantothenoyl-L-cysteine. ATP + N-((R)-Pantothenoyl)-L-cysteine <=> ADP + (R)-4'-Phosphopantothenoyl-L-cysteine (R04391, EC 2.7.1.33). Catalysed by type III pantothenate kinase: KI615_02545.

This pathway is Pantothenate and CoA biosynthesis - Dechloromonas denitrificans.
KEGG pathway dden00770
Class: Metabolism > Metabolism of cofactors and vitamins

[Modules complete in this genome]
Valine/isoleucine biosynthesis, pyruvate => valine / 2-oxobutanoate => isoleucine (M00019)
Pantothenate biosynthesis, valine/L-aspartate => pantothenate (M00119)
Coenzyme A biosynthesis, pantothenate => CoA (M00120)
